One subsystem of Gut microbiome atlas model msp_0240, a genome-scale metabolic model of unclassified Oscillospiraceae (metagenomic species pangenome msp_0240): 6 reactions.
The model file names no subsystems; reactions are grouped by the subsystem or pathway that their identifiers have in BiGG, VMH, KEGG or MetaCyc, so a group may be only a fragment of its pathway.

- CoA + Acetoacetyl-CoA -> 2 Acetyl-CoA in the cytosol. Acetyl-CoA:acetyl-CoA C-acetyltransferase (EC 2.3.1.16, 2.3.1.9), no gene assigned.
- NADH + H+ + Acetoacetyl-CoA -> NAD + (S)-3-Hydroxybutyryl-CoA in the cytosol. (S)-3-Hydroxybutanoyl-CoA:NAD+ oxidoreductase (EC 1.1.1.35, 1.1.1.211), no gene assigned.
- (S)-3-Hydroxybutyryl-CoA <-> H2O + Crotonyl-CoA in the cytosol. (S)-3-Hydroxybutanoyl-CoA hydro-lyase (EC 4.2.1.17), no gene assigned.
- Crotonyl-CoA + FADH2 -> FAD + Butyryl-CoA in the cytosol. Butanoyl-CoA:oxygen 2-oxidoreductase (EC 1.3.3.6, 1.3.99.2, 1.3.99.3, 1.3.99.-), no gene assigned.
- FADH2 + (2E)-Hexenoyl-CoA -> FAD + Hexanoyl-CoA in the cytosol. Hexanoyl-CoA:(acceptor) 2,3-oxidoreductase (EC 1.3.3.6, 1.3.99.2, 1.3.99.3, 1.3.99.13, 1.3.99.-), no gene assigned.
- NAD + Reduced rubredoxin <-> NADH + H+ + Oxidized rubredoxin in the cytosol. Rubredoxin:NAD+ oxidoreductase (EC 1.18.1.1, 1.18.1.4), no gene assigned.

Subsystem: Fatty Acid Degradation